# RrC12344_p1 targets

Organism: Raphanus raphanistrum
Source: PlantRegMap
Method: promoter scan with the factor's binding motif, no further support

Genes with the motif in their promoter (491):
RrC1003_p6, RrC10176_p1, RrC101_p5, RrC10201_p1, RrC10271_p1, RrC10309_p1, RrC1034_p2, RrC1034_p3, RrC10373_p2, RrC10454_p2, RrC10458_p1, RrC10511_p1, RrC1052_p2, RrC10581_p2, RrC10583_p1, RrC1067_p6, RrC10699_p1, RrC10722_p2, RrC10786_p1, RrC10907_p1, RrC10974_p2, RrC10998_p3, RrC10_p10, RrC11005_p1, RrC110_p13,
RrC110_p14, RrC11155_p2, RrC1118_p6, RrC1130_p5, RrC1137_p1, RrC1141_p5, RrC11448_p1, RrC11482_p3, RrC1150_p3, RrC11511_p1, RrC11568_p1, RrC11678_p3, RrC11733_p1, RrC11797_p1, RrC117_p9, RrC11848_p1, RrC11925_p1, RrC11966_p1, RrC1200_p7, RrC1201_p5, RrC12081_p1, RrC120_p12, RrC120_p2, RrC120_p5, RrC120_p7,
RrC12109_p1, RrC12201_p1, RrC12242_p2, RrC12248_p2, RrC1225_p7, RrC1236_p1, RrC12518_p1, RrC1252_p2, RrC12571_p1, RrC12577_p2, RrC12701_p1, RrC1281_p6, RrC1294_p4, RrC1299_p5, RrC12_p12, RrC12_p13, RrC13076_p1, RrC1307_p1, RrC1307_p2, RrC13082_p1, RrC1308_p6, RrC13095_p2, RrC1312_p2, RrC1312_p3, RrC13148_p1,
RrC13148_p2, RrC13160_p1, RrC1316_p4, RrC1320_p4, RrC1327_p4, RrC13375_p2, RrC1349_p3, RrC13502_p2, RrC13677_p2, RrC13755_p1, RrC1375_p1, RrC13891_p1, RrC1416_p6, RrC14200_p1, RrC14216_p1, RrC14348_p1, RrC14398_p2, RrC1441_p4, RrC14538_p1, RrC14544_p2, RrC1461_p1, RrC1471_p1, RrC14738_p1, RrC14970_p1, RrC14_p12,
RrC15029_p1, RrC1502_p3, RrC15110_p1, RrC15160_p1, RrC1518_p6, RrC1521_p6, RrC15263_p1, RrC1532_p6, RrC15477_p1, RrC154_p9, RrC15515_p1, RrC1561_p5, RrC156_p9, RrC1577_p5, RrC1588_p2, RrC15898_p1, RrC15934_p1, RrC15968_p1, RrC1602_p4, RrC16117_p2, RrC16146_p1, RrC16148_p1, RrC1628_p2, RrC16361_p1, RrC16468_p1,
RrC16565_p2, RrC16566_p1, RrC16619_p2, RrC16629_p1, RrC1671_p2, RrC16727_p1, RrC1677_p4, RrC1677_p5, RrC17333_p1, RrC17333_p2, RrC17479_p1, RrC17495_p1, RrC17500_p1, RrC17601_p1, RrC1770_p4, RrC17746_p1, RrC17749_p1, RrC17757_p1, RrC17826_p1, RrC1784_p4, RrC17895_p1, RrC179_p1, RrC1806_p5, RrC1811_p5, RrC18247_p1,
RrC1839_p4, RrC183_p2, RrC18458_p4, RrC184_p1, RrC18529_p1, RrC18578_p1, RrC18734_p1, RrC18799_p1, RrC1888_p2, RrC188_p10, RrC18909_p1, RrC18_p3, RrC1903_p1, RrC19059_p1, RrC1905_p4, RrC1923_p2, RrC1942_p1, RrC1952_p6, RrC19651_p1, RrC1978_p1, RrC19870_p2, RrC1989_p1, RrC198_p10, RrC19905_p1, RrC1997_p3,
RrC2002_p2, RrC20080_p1, RrC2008_p4, RrC20097_p2, RrC20116_p1, RrC20212_p1, RrC2022_p2, RrC2025_p1, RrC2033_p3, RrC2051_p1, RrC2068_p2, RrC206_p3, RrC206_p4, RrC20960_p1, RrC21013_p1, RrC21022_p1, RrC212_p3, RrC21356_p1, RrC21465_p1, RrC2163_p1, RrC21642_p1, RrC2166_p4, RrC21807_p1, RrC2189_p6, RrC21930_p1,
RrC21_p3, RrC2214_p2, RrC22411_p1, RrC224_p7, RrC22523_p1, RrC2267_p2, RrC22689_p1, RrC2269_p4, RrC226_p4, RrC226_p5, RrC228_p8, RrC2302_p1, RrC2335_p2, RrC2335_p3, RrC23498_p1, RrC2374_p1, RrC2380_p1, RrC23852_p1, RrC24215_p1, RrC24273_p1, RrC243_p4, RrC2444_p1, RrC248_p5, RrC2516_p1, RrC25244_p1,
RrC25291_p1, RrC25459_p1, RrC2554_p1, RrC256_p6, RrC256_p7, RrC2575_p2, RrC25895_p1, RrC25_p11, RrC2617_p1, RrC26279_p1, RrC265_p2, RrC26613_p1, RrC26704_p1, RrC2673_p1, RrC26798_p1, RrC2690_p5, RrC26944_p1, RrC26_p1, RrC27064_p1, RrC275_p5, RrC2774_p1, RrC2808_p1, RrC2819_p2, RrC2833_p3, RrC28530_p1,
RrC2860_p1, RrC28704_p1, RrC2893_p2, RrC2895_p1, RrC289_p6, RrC2911_p2, RrC2930_p1, RrC2934_p2, RrC2936_p3, RrC2938_p3, RrC2943_p1, RrC29541_p1, RrC296_p8, RrC2986_p2, RrC298_p1, RrC29_p2, RrC29_p3, RrC2_p17, RrC30013_p1, RrC3011_p1, RrC3058_p5, RrC3071_p4, RrC3073_p3, RrC3085_p1, RrC3094_p1,
RrC30_p3, RrC3101_p5, RrC3103_p2, RrC3107_p1, RrC3112_p1, RrC32190_p1, RrC32190_p2, RrC3253_p2, RrC3257_p1, RrC3268_p2, RrC3270_p3, RrC327_p4, RrC327_p5, RrC32_p12, RrC32_p4, RrC3310_p3, RrC3370_p2, RrC3393_p1, RrC3393_p2, RrC3400_p1, RrC3427_p2, RrC3431_p1, RrC3567_p4, RrC36667_p1, RrC3687_p2,
RrC36998_p1, RrC3718_p2, RrC371_p7, RrC373_p6, RrC3765_p3, RrC3777_p2, RrC3810_p3, RrC3815_p1, RrC3822_p5, RrC3850_p2, RrC395_p3, RrC396_p11, RrC3972_p2, RrC3978_p1, RrC397_p7, RrC4021_p2, RrC4023_p4, RrC4070_p2, RrC4113_p2, RrC4126_p4, RrC4126_p5, RrC4157_p4, RrC416_p7, RrC416_p9, RrC4187_p1,
RrC4229_p2, RrC4235_p1, RrC4237_p1, RrC42878_p1, RrC428_p6, RrC434_p6, RrC4389_p1, RrC4479_p2, RrC4502_p1, RrC4504_p1, RrC4513_p2, RrC4572_p1, RrC4591_p3, RrC4615_p2, RrC4618_p1, RrC464_p6, RrC4654_p1, RrC4676_p1, RrC4676_p2, RrC4676_p3, RrC4700_p1, RrC4714_p2, RrC4732_p1, RrC4743_p3, RrC4751_p2,
RrC4791_p1, RrC483_p5, RrC4861_p4, RrC4865_p2, RrC4872_p1, RrC4897_p1, RrC4909_p2, RrC490_p2, RrC4948_p2, RrC4951_p1, RrC49643_p1, RrC4998_p1, RrC5062_p1, RrC5113_p1, RrC5129_p1, RrC515_p7, RrC519_p6, RrC519_p8, RrC526_p3, RrC5318_p1, RrC5328_p2, RrC5334_p3, RrC535_p4, RrC536_p5, RrC53_p2,
RrC540_p4, RrC543_p3, RrC5453_p1, RrC5473_p3, RrC55665_p1, RrC5666_p2, RrC5679_p3, RrC5716_p1, RrC571_p1, RrC5778_p1, RrC5806_p1, RrC5849_p1, RrC5986_p1, RrC6048_p2, RrC6058_p2, RrC6062_p1, RrC6065_p1, RrC6071_p1, RrC6079_p1, RrC6150_p1, RrC6272_p3, RrC629_p7, RrC6409_p3, RrC6490_p1, RrC6509_p1,
RrC6511_p2, RrC652_p2, RrC6553_p2, RrC6567_p1, RrC670_p2, RrC6749_p1, RrC6774_p2, RrC6810_p1, RrC6810_p2, RrC682_p4, RrC6836_p2, RrC6951_p1, RrC6_p8, RrC7059_p1, RrC7095_p3, RrC711_p2, RrC715_p5, RrC7198_p1, RrC719_p6, RrC7210_p1, RrC723_p6, RrC723_p7, RrC7264_p1, RrC7301_p1, RrC7315_p1,
RrC7329_p1, RrC7517_p1, RrC754_p2, RrC7577_p3, RrC760_p6, RrC7653_p2, RrC7721_p1, RrC7739_p2, RrC7816_p1, RrC7861_p1, RrC7861_p2, RrC7867_p1, RrC7919_p1, RrC800_p6, RrC8078_p1, RrC8095_p1, RrC80_p9, RrC811_p3, RrC8235_p2, RrC8316_p3, RrC8320_p1, RrC8333_p2, RrC83_p6, RrC8419_p2, RrC851_p2,
RrC853_p3, RrC8555_p1, RrC863_p4, RrC8643_p1, RrC871_p2, RrC8765_p2, RrC87_p15, RrC8800_p1, RrC8833_p2, RrC8933_p1, RrC8995_p2, RrC89_p9, RrC8_p12, RrC8_p13, RrC9020_p1, RrC90_p2, RrC9112_p1, RrC916_p5, RrC923_p2, RrC9253_p2, RrC9258_p2, RrC9311_p1, RrC9439_p1, RrC9445_p2, RrC947_p1,
RrC947_p3, RrC9516_p2, RrC953_p5, RrC9625_p1, RrC966_p1, RrC9673_p1, RrC9758_p1, RrC97_p5, RrC9822_p1, RrC9881_p1, RrC9881_p2, RrC990_p5, RrC9911_p1, RrC995_p1, RrC995_p2, RrC9982_p1
